Pathway: Glycerophospholipid metabolism - Ralstonia syzygii subsp. celebesensis
KEGG pathway rsg00564
Organism: Ralstonia syzygii subsp. celebesensis (Prokaryotes > Bacteria > Betaproteobacteria > Ralstonia)
The steps and any description are KEGG's general ones. This genome's genes are matched to them by orthology.
Only part of this genome's gene assignments is listed here.
Class: Metabolism > Lipid metabolism

Phosphatidylethanolamine (PE) biosynthesis, PA => PS => PE (module M00093, complete in this genome):
Step 1: Phosphatidate => CDP-diacylglycerol. CTP + Phosphatidate <=> Diphosphate + CDP-diacylglycerol (R01799, EC 2.7.7.41). Catalysed by phosphatidate cytidylyltransferase: JK151_11375.
Step 2: CDP-diacylglycerol => Phosphatidylserine. CDP-diacylglycerol + L-Serine <=> CMP + Phosphatidylserine (R01800, EC 2.7.8.8). Catalysed by CDP-diacylglycerol---serine O-phosphatidyltransferase: pssA (JK151_12830).
Step 3: Phosphatidylserine => Phosphatidylethanolamine. Phosphatidylserine <=> Phosphatidylethanolamine + CO2 (R02055, EC 4.1.1.65). Catalysed by phosphatidylserine decarboxylase: JK151_12835.

Further reactions:
  1,2-Diacyl-sn-glycerol => Phosphatidate. ATP + 1,2-Diacyl-sn-glycerol <=> ADP + Phosphatidate (R02240, EC 2.7.1.107). Catalysed by diacylglycerol kinase (ATP): JK151_12900.
  Phosphatidylcholine => Choline phosphate + 1,2-Diacyl-sn-glycerol. Phosphatidylcholine + H2O <=> 1,2-Diacyl-sn-glycerol + Choline phosphate (R01312, EC 3.1.4.3). Catalysed by phospholipase C: JK151_03780.
  sn-Glycero-3-phosphocholine => sn-Glycerol 3-phosphate + Choline. sn-Glycero-3-phosphocholine + H2O <=> Choline + sn-Glycerol 3-phosphate (R01030, EC 3.1.4.46). Catalysed by glycerophosphoryl diester phosphodiesterase: JK151_00340, ugpQ (JK151_10365).
  sn-Glycerol 3-phosphate <=> Glycerone phosphate. sn-Glycerol 3-phosphate + NAD+ <=> Glycerone phosphate + NADH + H+ (R00842, EC 1.1.1.94). Catalysed by glycerol-3-phosphate dehydrogenase (NAD(P)+): JK151_03585.
  1-Acyl-sn-glycerol 3-phosphate => Phosphatidate. Phosphatidate + CoA <=> 1-Acyl-sn-glycerol 3-phosphate + Acyl-CoA (R02241, EC 2.3.1.51). Catalysed by 1-acyl-sn-glycerol-3-phosphate acyltransferase: JK151_01150, JK151_05835.
  sn-Glycerol 3-phosphate <=> Glycerone phosphate. sn-Glycerol 3-phosphate + NADP+ <=> Glycerone phosphate + NADPH + H+ (R00844, EC 1.1.1.94). Catalysed by glycerol-3-phosphate dehydrogenase (NAD(P)+): JK151_03585.
  sn-Glycerol 3-phosphate <=> Glycerone phosphate. sn-Glycerol 3-phosphate + FAD <=> Glycerone phosphate + FADH2 (R00848, EC 1.1.5.3). Catalysed by glycerol-3-phosphate dehydrogenase: glpD (JK151_00040).
  sn-Glycerol 3-phosphate => 1-Acyl-sn-glycerol 3-phosphate. Acyl phosphate + sn-Glycerol 3-phosphate <=> 1-Acyl-sn-glycerol 3-phosphate + Orthophosphate (R12241, EC 2.3.1.275). Catalysed by acyl phosphate:glycerol-3-phosphate acyltransferase: plsY (JK151_07630).
  Phosphatidylethanolamine => Ethanolamine phosphate + 1,2-Diacyl-sn-glycerol. Phosphatidylethanolamine + H2O <=> 1,2-Diacyl-sn-glycerol + Ethanolamine phosphate (R02052, EC 3.1.4.3). Catalysed by phospholipase C: JK151_03780.
  Ethanolamine <=> Acetaldehyde. Ethanolamine <=> Acetaldehyde + Ammonia (R00749, EC 4.3.1.7). Catalysed by ethanolamine ammonia-lyase large subunit: JK151_03225.
  sn-Glycero-3-phosphoethanolamine => Ethanolamine + sn-Glycerol 3-phosphate. sn-Glycero-3-phosphoethanolamine + H2O <=> Ethanolamine + sn-Glycerol 3-phosphate (R01470, EC 3.1.4.46). Catalysed by glycerophosphoryl diester phosphodiesterase: JK151_00340, ugpQ.
  CDP-diacylglycerol => Phosphatidylglycerophosphate. CDP-diacylglycerol + sn-Glycerol 3-phosphate <=> CMP + Phosphatidylglycerophosphate (R01801, EC 2.7.8.5). Catalysed by CDP-diacylglycerol---glycerol-3-phosphate 3-phosphatidyltransferase: pgsA (JK151_19240).
  Phosphatidylglycerophosphate => Phosphatidylglycerol. Phosphatidylglycerophosphate + H2O <=> Phosphatidylglycerol + Orthophosphate (R02029, EC 3.1.3.27). Catalysed by phosphatidylglycerophosphatase A: JK151_14825.
  Phosphatidylglycerol => 1,2-Diacyl-sn-glycerol + 1,2-Diacyl-sn-glycerol. Phosphatidylglycerol + H2O <=> 1,2-Diacyl-sn-glycerol + sn-Glycerol 3-phosphate (R02027, EC 3.1.4.3). Catalysed by phospholipase C: JK151_03780.
  Phosphatidylglycerol => Cardiolipin. 2 Phosphatidylglycerol <=> Cardiolipin + Glycerol (R07390, EC 2.7.8.-). Catalysed by cardiolipin synthase A/B: clsB (JK151_00510), cls (JK151_13600).

Modules complete in this genome:
  Phosphatidylethanolamine (PE) biosynthesis, PA => PS => PE (M00093)
